Organism: Chryseobacterium phosphatilyticum. Proteins placed by automatic annotation (unreviewed entries).

Sub-pathway: alpha-ribazole from 5,6-dimethylbenzimidazole
Step 1 of 2: nicotinate-nucleotide--dimethylbenzimidazole phosphoribosyltransferase (EC 2.4.2.21). Genes: cobT (C1631_013150, A0A316X5D9)
  5,6-dimethylbenzimidazole + nicotinate beta-D-ribonucleotide = alpha-ribazole 5'-phosphate + nicotinate + H(+) [RHEA:11196]

Pathway: alpha-ribazole biosynthesis (nucleoside biosynthesis) in Chryseobacterium phosphatilyticum.
